Organism: Pontibacter chinhatensis. Proteins placed by automatic annotation (unreviewed entries).

Sub-pathway: (R,R)-butane-2,3-diol from pyruvate
Step 2 of 3: acetolactate decarboxylase (EC 4.1.1.5). Genes: SAMN05421739_101896 (A0A1I2NZH8)
  (2S)-2-acetolactate + H(+) = (R)-acetoin + CO2 [RHEA:21580]

Pathway: (R,R)-butane-2,3-diol biosynthesis (polyol metabolism) in Pontibacter chinhatensis.
